A KEGG organism pathway
Organism: Desulfuromonas sp. DDH964 (Prokaryotes > Bacteria > Thermodesulfobacteriota > Desulfuromonas)
Genes are placed on KEGG's reference pathway by orthology. The organism may not use every step.

Reactions
  L-Aspartate => 4-Phospho-L-aspartate. ATP + L-Aspartate <=> ADP + 4-Phospho-L-aspartate (R00480, EC 2.7.2.4). Catalysed by aspartate kinase: DBW_1237.
  Sulfate => Adenylyl sulfate. ATP + Sulfate <=> Diphosphate + Adenylyl sulfate (R00529, EC 2.7.7.4). Catalysed by bifunctional enzyme CysN/CysC: DBW_3283; sulfate adenylyltransferase subunit 2: DBW_3282.
  Pyruvate + L-Aspartate 4-semialdehyde => (2S,4S)-4-Hydroxy-2,3,4,5-tetrahydrodipicolinate. L-Aspartate 4-semialdehyde + Pyruvate <=> (2S,4S)-4-Hydroxy-2,3,4,5-tetrahydrodipicolinate + H2O (R10147, EC 4.3.3.7). Catalysed by 4-hydroxy-tetrahydrodipicolinate synthase: DBW_0903.
  (2S,4S)-4-Hydroxy-2,3,4,5-tetrahydrodipicolinate => 2,3,4,5-Tetrahydrodipicolinate. 2,3,4,5-Tetrahydrodipicolinate + NAD+ + H2O <=> (2S,4S)-4-Hydroxy-2,3,4,5-tetrahydrodipicolinate + NADH + H+ (R04198, EC 1.17.1.8). Catalysed by 4-hydroxy-tetrahydrodipicolinate reductase: DBW_0902.
  (2S,4S)-4-Hydroxy-2,3,4,5-tetrahydrodipicolinate => 2,3,4,5-Tetrahydrodipicolinate. 2,3,4,5-Tetrahydrodipicolinate + NADP+ + H2O <=> (2S,4S)-4-Hydroxy-2,3,4,5-tetrahydrodipicolinate + NADPH + H+ (R04199, EC 1.17.1.8). Catalysed by 4-hydroxy-tetrahydrodipicolinate reductase: DBW_0902.

Other genes on the map
  DBW_2186: aspartate-semialdehyde dehydrogenase [K00133; EC 1.2.1.11]

The pathway described above: Monobactam biosynthesis - Desulfuromonas sp. DDH964
KEGG pathway deu00261
Class: Metabolism > Biosynthesis of other secondary metabolites

Monobactams are beta-lactam antibiotics containing a monocyclic beta-lactam nucleus, which is structurally different from penicillin and cephalosporin core structures with another fused ring. This diagram shows biosynthesis of nocardicin A, a naturally occurring monobactam, via the pentapeptide formed by condensation of L-4-hydroxyphenylglycine (L-pHPG), L-arginine and L-serine. Other naturally occurring monobactams are also shown but the biosynthetic pathway is not yet fully characterized. Sulfazecin and other 3-aminomonobactamic acid derivatives are derived from serine or threonine, and tabtoxinine-beta-lactam is a phytotoxin. Aztreonam, a synthetic monobactam originally isolated as SQ 26,180 from Chromobacterium violaceum, is the first clinically used monobactam.
